# PSTPIP1
Organism: Homo sapiens
Evidence: text mining, prediction, high-throughput screens or automatic expansion of pathway diagrams; not curated as such by hand
Identifier: O43586
Protein name: Proline-serine-threonine phosphatase-interacting protein 1

Text-mined or predicted regulation:
LCK (Tyrosine-protein kinase Lck) acts on PSTPIP1 [NetworKIN; PMID 17570479]
Transcription factors without a cited paper, each regulates transcription of PSTPIP1: BATF, BCL11A, CHD2, E2F6, EP300, IRF4, NR2C2, PAX5, POU2F2, TCF12, ZEB1 [ENCODE-distal]; CEBPA, CTCF, E2F1, EGR1, ETS1, HNF4A, SOX2, TFAP2C [PAZAR, DoRothEA confidence D]; EBF1 [ENCODE-distal, ReMap, DoRothEA confidence D]; FLI1, MAF, TBX21 [ARACNe-GTEx, ReMap, DoRothEA confidence C]; MYB, NR2F1, RUNX1, SREBF2, ZNF207 [ReMap, DoRothEA confidence D]; SPI1 [ARACNe-GTEx, ENCODE-distal, PAZAR, DoRothEA confidence D]; TCF3 [ARACNe-GTEx, HOCOMOCO, ReMap, DoRothEA confidence B]
Phosphorylation at Tyr345 by LCK [KEA; PMID 17570479]